Organism: Meyerozyma guilliermondii ATCC 6260. Proteins placed by automatic annotation (unreviewed entries).

Sub-pathway: N-acetyl-alpha-D-glucosamine 1-phosphate from alpha-D-glucosamine 6-phosphate (route I)
Step 1 of 2: glucosamine-phosphate N-acetyltransferase (EC 2.3.1.4). Genes: PGUG_00833 (A5DC28)
  D-glucosamine 6-phosphate + acetyl-CoA = N-acetyl-D-glucosamine 6-phosphate + CoA + H(+) [RHEA:10292]
Step 2 of 2: phosphoacetylglucosamine mutase (EC 5.4.2.3). Genes: PGUG_05000 (A5DNZ9)
  N-acetyl-alpha-D-glucosamine 1-phosphate = N-acetyl-D-glucosamine 6-phosphate [RHEA:23804]

Pathway: UDP-N-acetyl-alpha-D-glucosamine biosynthesis (nucleotide-sugar biosynthesis) in Meyerozyma guilliermondii ATCC 6260.
